# Protein homeostasis > ubiquitin-proteasome system > ubiquitin-fold protein conjugation > ubiquitin conjugation (ubiquitylation) > ubiquitin-ligase E3 activities > RING-domain E3 ligase activities > RING-H2-class ligase activities > CTL-subclass ligase

Organism: Dioscorea dumetorum
Source: MapMan bin assignment (PLAZA 5.0)

Genes assigned to this bin (17):
DDU550G0656, DDU174G0031, DDU242G0029, DDU358G0030, DDU506G0217, DDU059G0401, DDU776G0045, DDU613G0333, DDU689G0320, DDU469G0153, DDU007G0003, DDU333G0004, DDU613G0405, DDU176G0017, DDU512G0083, DDU286G0016, DDU102G0248

Identifier: 19.2.2.1.4.3.3.3
Parent bin: Protein homeostasis > ubiquitin-proteasome system > ubiquitin-fold protein conjugation > ubiquitin conjugation (ubiquitylation) > ubiquitin-ligase E3 activities > RING-domain E3 ligase activities > RING-H2-class ligase activities
